Fatty Acid Metabolism in Microbacterium testaceum StLB037
Subsystem of EMBL GEMs Microbacterium testaceum StLB037, a genome-scale metabolic model of Microbacterium testaceum StLB037. It holds 4 reactions and 1 gene.
The model file names no subsystems; reactions are grouped by the subsystem or pathway that their identifiers have in BiGG, VMH, KEGG or MetaCyc, so a group may be only a fragment of its pathway.

- Dodecanoate (n-C12:0) + 3 H+ + Malonyl-CoA + 2 NADPH => CO2 + CoA + H2O + 2 NADP+ + Tetradecanoate (n-C14:0) in the cytosol. Fatty acid synthase  n C140 (EC 2.3.1.85), encoded by WP_013586518.1.
- ATP + 7 CoA + 6 FAD + 6 H2O + 6 NAD+ + Tetradecanoate (n-C14:0) => 7 Acetyl-CoA + AMP + 6 FADH2 + 6 H+ + 6 NADH + Diphosphate in the cytosol. Fatty acid oxidation (tetradecanoate), no gene assigned.
- H2O + Phosphatidylethanolamine (dihexadecanoyl, n-C16:0) => 2-Acyl-sn-glycero-3-phosphoethanolamine (n-C16:0) + H+ + Hexadecanoate (n-C16:0) in the cytosol. PLIPA1E160 (EC 3.1.1.32), no gene assigned.
- ATP + 8 CoA + 7 FAD + 7 H2O + Hexadecanoate (n-C16:0) + 7 NAD+ => 8 Acetyl-CoA + AMP + 7 FADH2 + 7 H+ + 7 NADH + Diphosphate in the cytosol. Fatty acid oxidation (n-C16:0), no gene assigned.